Pathway: Cysteine and methionine metabolism - Corynebacterium ulcerans 809
KEGG pathway cuc00270
Organism: Corynebacterium ulcerans 809 (Prokaryotes > Bacteria > Actinomycetota > Corynebacterium)
The steps and any description are KEGG's general ones. This genome's genes are matched to them by orthology.
Class: Metabolism > Amino acid metabolism

Cysteine and methionine are sulfur-containing amino acids. Cysteine is synthesized from serine through different pathways in different organism groups. In bacteria and plants, cysteine is converted from serine (via acetylserine) by transfer of hydrogen sulfide. In animals, methionine-derived homocysteine is used as sulfur source and its condensation product with serine (cystathionine) is converted to cysteine. Cysteine is metabolized to pyruvate in multiple routes. Methionine is an essential amino acid, which animals cannot synthesize. In bacteria and plants, methionine is synthesized from aspartate. S-Adenosylmethionine (SAM), synthesized from methionine and ATP, is a methyl group donor in many important transfer reactions including DNA methylation for regulation of gene expression. SAM may also be used to regenerate methionine in the methionine salvage pathway.

## Cysteine biosynthesis, serine => cysteine (module M00021, complete in this genome)
(1) L-Serine <=> O-Acetyl-L-serine. L-Serine + Acetyl-CoA <=> O-Acetyl-L-serine + CoA (R00586, EC 2.3.1.30). Catalysed by serine O-acetyltransferase: cysE (CULC809_01773).
(2) O-Acetyl-L-serine + Hydrogen sulfide => L-Cysteine. O-Acetyl-L-serine + Hydrogen sulfide <=> L-Cysteine + Acetate (R00897, EC 2.5.1.47). Catalysed by cysteine synthase: cysK (CULC809_01772).

## Methionine biosynthesis, aspartate => homoserine => methionine (module M00017, partly present)
(1) L-Aspartate => 4-Phospho-L-aspartate. ATP + L-Aspartate <=> ADP + 4-Phospho-L-aspartate (R00480, EC 2.7.2.4). Catalysed by aspartate kinase: lysC (CULC809_00222).
(2) 4-Phospho-L-aspartate => L-Aspartate 4-semialdehyde. L-Aspartate 4-semialdehyde + Orthophosphate + NADP+ <=> 4-Phospho-L-aspartate + NADPH + H+ (R02291, EC 1.2.1.11). Catalysed by aspartate-semialdehyde dehydrogenase: asd (CULC809_00224).
(3) L-Aspartate 4-semialdehyde <=> L-Homoserine. L-Homoserine + NAD+ <=> L-Aspartate 4-semialdehyde + NADH + H+ (R01773, EC 1.1.1.3). Catalysed by homoserine dehydrogenase: hom (CULC809_00879). Alternatively: L-Homoserine + NADP+ <=> L-Aspartate 4-semialdehyde + NADPH + H+ (R01775, EC 1.1.1.3). Catalysed by homoserine dehydrogenase: hom.
(4) L-Homoserine <=> O-Succinyl-L-homoserine. Succinyl-CoA + L-Homoserine <=> CoA + O-Succinyl-L-homoserine (R01777, EC 2.3.1.46). Catalysed by homoserine O-acetyltransferase/O-succinyltransferase: metA (CULC809_00496).
(5) O-Succinyl-L-homoserine => L-Cystathionine. Reaction R03260. No gene is listed for this step.
(6) From the product of step 3: L-Homoserine => O-Phospho-L-homoserine. ATP + L-Homoserine <=> ADP + O-Phospho-L-homoserine (R01771, EC 2.7.1.39). Catalysed by homoserine kinase: thrB (CULC809_00880).
(7) O-Phospho-L-homoserine => L-Cystathionine. Reaction R13363. No gene is listed for this step.
(8) L-Cystathionine => L-Homocysteine. Reaction R01286. No gene is listed for this step.
(9) L-Homocysteine => L-Methionine. 5-Methyltetrahydrofolate + L-Homocysteine <=> Tetrahydrofolate + L-Methionine (R00946, EC 2.1.1.13). Catalysed by 5-methyltetrahydrofolate--homocysteine methyltransferase: metH (CULC809_01107).

## Methionine degradation (module M00035, partly present)
(1) L-Methionine => S-Adenosyl-L-methionine. Orthophosphate + Diphosphate + S-Adenosyl-L-methionine <=> ATP + L-Methionine + H2O (R00177, EC 2.5.1.6). Catalysed by S-adenosylmethionine synthetase: metK (CULC809_01224).
(2) S-Adenosyl-L-methionine => S-Adenosyl-L-homocysteine. Reaction R04858. No gene is listed for this step.
(3) S-Adenosyl-L-homocysteine => L-Homocysteine. S-Adenosyl-L-homocysteine + H2O <=> Adenosine + L-Homocysteine (R00192, EC 3.13.2.1). Catalysed by adenosylhomocysteinase: sahH (CULC809_00564).
(4) L-Serine + L-Homocysteine => L-Cystathionine. L-Serine + L-Homocysteine <=> L-Cystathionine + H2O (R01290, EC 4.2.1.22). Catalysed by cystathionine beta-synthase: CULC809_00662.

## Further reactions
* 5'-Methylthioadenosine => S-Methyl-5-thio-D-ribose 1-phosphate. 5'-Methylthioadenosine + Orthophosphate <=> Adenine + S-Methyl-5-thio-D-ribose 1-phosphate (R01402, EC 2.4.2.28). Catalysed by purine-nucleoside/S-methyl-5'-thioadenosine phosphorylase / adenosine deaminase: CULC809_01492.
* Methanethiol => L-Methionine. O-Acetyl-L-homoserine + Methanethiol <=> L-Methionine + Acetate (R00651, EC 2.5.1.49). Catalysed by O-acetylhomoserine (thiol)-lyase: metC (CULC809_00503).
* L-Homoserine => O-Acetyl-L-homoserine. Acetyl-CoA + L-Homoserine <=> CoA + O-Acetyl-L-homoserine (R01776, EC 2.3.1.31). Catalysed by homoserine O-acetyltransferase/O-succinyltransferase: metA.
* O-Acetyl-L-homoserine => L-Homocysteine. O-Acetyl-L-homoserine + Hydrogen sulfide <=> L-Homocysteine + Acetate (R01287, EC 2.5.1.49). Catalysed by O-acetylhomoserine (thiol)-lyase: metC.
* O-Acetyl-L-homoserine => L-Homocysteine. O-Acetyl-L-homoserine + Thiosulfate + Thioredoxin + H+ <=> L-Homocysteine + Sulfite + Thioredoxin disulfide + Acetate (R02026). Catalysed by O-acetylhomoserine (thiol)-lyase: metC.
* 2-Oxobutanoate <=> (S)-2-Aminobutanoate. (S)-2-Aminobutanoate + 2-Oxoglutarate <=> 2-Oxobutanoate + L-Glutamate (R10991, EC 2.6.1.42). Catalysed by branched-chain amino acid aminotransferase: ilvE (CULC809_01535).
* Mercaptopyruvate => 3-Mercaptolactate. 3-Mercaptolactate + NAD+ <=> Mercaptopyruvate + NADH + H+ (R03104, EC 1.1.1.27). Catalysed by L-lactate dehydrogenase: ldhA (CULC809_00347), ldhB (CULC809_02073).
* Mercaptopyruvate => Pyruvate. Mercaptopyruvate + Thioredoxin <=> Hydrogen sulfide + Pyruvate + Thioredoxin disulfide (R03105, EC 2.8.1.2). Catalysed by thiosulfate/3-mercaptopyruvate sulfurtransferase: sseA1 (CULC809_00059), sseA2 (CULC809_00526), sseB (CULC809_01946).
* L-Serine => Dehydroalanine. L-Serine <=> Dehydroalanine + H2O (R00590, EC 4.3.1.17). Catalysed by L-serine dehydratase: sdaA1 (CULC809_00413), sdaA2 (CULC809_01259).
* O-Phospho-L-serine <=> 3-Phosphonooxypyruvate. O-Phospho-L-serine + 2-Oxoglutarate <=> 3-Phosphonooxypyruvate + L-Glutamate (R04173, EC 2.6.1.52). Catalysed by phosphoserine aminotransferase: serC (CULC809_00648).
* 3-Phosphonooxypyruvate <=> 3-Phospho-D-glycerate. 3-Phospho-D-glycerate + NAD+ <=> 3-Phosphonooxypyruvate + NADH + H+ (R01513, EC 1.1.1.95). Catalysed by D-3-phosphoglycerate dehydrogenase / 2-oxoglutarate reductase: serA (CULC809_00944).
* O-Phospho-L-serine => L-Cysteine. O-Phospho-L-serine + Hydrogen sulfide <=> L-Cysteine + Orthophosphate (R07274, EC 2.5.1.47). Catalysed by cysteine synthase: cysK.
* (2R)-3-Sulfolactate <=> 3-Sulfopyruvate. (2R)-3-Sulfolactate + NAD+ <=> 3-Sulfopyruvate + NADH + H+ (R07136, EC 1.1.1.37). Catalysed by malate dehydrogenase: mdh (CULC809_01675).

## Compounds on the reference map, across all species
S-Adenosyl-L-methionine; S-Adenosyl-L-homocysteine; Pyruvate; L-Alanine; L-Aspartate; Glutathione; Sulfate; L-Serine; L-Methionine; Sulfite; L-Cysteine; 2-Oxobutanoate; L-Homocysteine; 5'-Methylthioadenosine; 3-Phospho-D-glycerate; L-Homoserine; Hydrogen sulfide; Methanethiol; L-Aspartate 4-semialdehyde; L-Cystine; L-Cysteate; 3-Sulfino-L-alanine; D-Cysteine; Mercaptopyruvate; O-Acetyl-L-serine; O-Phospho-L-serine; O-Acetyl-L-homoserine; O-Phospho-L-homoserine; O-Succinyl-L-homoserine; S-Adenosylmethioninamine; 4-Methylthio-2-oxobutanoic acid; 1-Aminocyclopropane-1-carboxylate; L-Homocystine; Thiocysteine; Dehydroalanine; L-Cystathionine; (S)-2-Aminobutanoate; L-Methionine S-oxide; 4-Phospho-L-aspartate; 5-Methylthio-D-ribose; N-Formylmethionine; 3-Phosphonooxypyruvate; S-Inosyl-L-homocysteine; S-Ribosyl-L-homocysteine; S-Methyl-5-thio-D-ribose 1-phosphate; S-Methyl-5-thio-D-ribulose 1-phosphate; Nicotianamine; Aminoacyl-L-methionine; S-Glutathionyl-L-cysteine; 3-Sulfinylpyruvate; 3-Sulfopyruvate; 3-Mercaptolactate; S-Sulfo-L-cysteine; Ethylene; 3-(Methylthio)propanoate; Sulfur dioxide; 1-Deoxy-D-xylulose 5-phosphate; HSO3-; (S)-3-Sulfolactate; (2R)-3-Sulfolactate; 1,2-Dihydroxy-5-(methylthio)pent-1-en-3-one; 2,3-Diketo-5-methylthiopentyl-1-phosphate; 2-Hydroxy-3-keto-5-methylthiopentenyl-1-phosphate; N-Acyl-L-homoserine lactone; 5'-S-Methyl-5'-thioinosine; gamma-L-Glutamyl-L-2-aminobutyrate; Ophthalmate; S-Methyl-1-thio-D-xylulose 5-phosphate

## Modules complete in this genome
* Cysteine biosynthesis, serine => cysteine (M00021)

## Related pathways
* Glycolysis / Gluconeogenesis; Alanine, aspartate and glutamate metabolism; Glycine, serine and threonine metabolism; Valine, leucine and isoleucine biosynthesis; Taurine and hypotaurine metabolism; Glutathione metabolism; Pyruvate metabolism; Propanoate metabolism; Pantothenate and CoA biosynthesis; Terpenoid backbone biosynthesis; Sulfur metabolism
